Organism: Oropetium thomaeum
Source: MapMan bin assignment (PLAZA 5.0)

Genes assigned to this bin (1):
- Ot_Chr2_gn32167

MapMan bin: Protein translocation > chloroplast > inner envelope TIC translocation system > redox regulon complex > component Tic32
Identifier: 23.1.3.5.1
Parent bin: Protein translocation > chloroplast > inner envelope TIC translocation system > redox regulon complex
